Gemmobacter-aquarius (paromita98/RECONSTRUCTION-OF-GENOME-SCALE-METABOLIC-MODEL): 4-oxopentanoate degradation
Organism: Paragemmobacter aquarius
29 reactions and 2 genes.

- CoA + 3-Oxoadipyl-CoA → Acetyl-CoA + Succinyl-CoA in the cytosol. Succinyl-CoA:acetyl-CoA C-acyltransferase (EC 2.3.1.9, 2.3.1.16), no gene assigned. KEGG R00829; MetaNetX MNXR94967.
- Acetyl-CoA + Propionyl-CoA ⇌ CoA + 2-Methylacetoacetyl-CoA in the cytosol. acetyl-CoA:propanoyl-CoA 2-C-acetyltransferase (EC 2.3.1.9, 2.3.1.16), no gene assigned. KEGG R00927; MetaNetX MNXR95195.
- Acetyl-CoA + Butyryl-CoA ⇌ CoA + 3-Oxohexanoyl-CoA in the cytosol. butanoyl-CoA:acetyl-CoA C-butanoyltransferase (EC 2.3.1.9, 2.3.1.16), no gene assigned. KEGG R01177; MetaNetX MNXR95196.
- H+ + NADPH + 3-Oxohexanoyl-CoA ⇌ NADP + (R)-Hydroxyhexanoyl-CoA in the cytosol. (3R)-3-Hydroxyacyl-CoA:NADP+ oxidoreductase (EC 1.1.1.36), encoded by NZ_CP028918_1_3273665_3275830.
- Acetyl-CoA + Octanoyl-CoA ⇌ CoA + 3-Oxodecanoyl-CoA in the cytosol. Octanoyl-CoA:acetyl-CoA C-acyltransferase (EC 2.3.1.9, 2.3.1.16), no gene assigned. KEGG R03778; MetaNetX MNXR95198.
- H+ + NADPH + 3-Oxodecanoyl-CoA ⇌ NADP + (R)-Hydroxydecanoyl-CoA in the cytosol. (3R)-3-Hydroxyacyl-CoA:NADP+ oxidoreductase (EC 1.1.1.36), encoded by NZ_CP028918_1_3273665_3275830.
- Acetyl-CoA + Myristoyl-CoA ⇌ CoA + 3-Oxopalmitoyl-CoA in the cytosol. myristoyl-CoA:acetylCoA C-myristoyltransferase (EC 2.3.1.9, 2.3.1.16), no gene assigned. KEGG R03991; MetaNetX MNXR95203.
- Acetyl-CoA + Decanoyl-CoA ⇌ CoA + 3-Oxododecanoyl-CoA in the cytosol. Decanoyl-CoA:acetyl-CoA C-acyltransferase (EC 2.3.1.9, 2.3.1.16), no gene assigned. KEGG R04742; MetaNetX MNXR95200.
- H+ + NADPH + 3-Oxododecanoyl-CoA ⇌ NADP + (R)-3-Hydroxydodecanoyl-CoA in the cytosol. (R)-Hydroxyacyl-CoA:NADP oxidoreductase (EC 1.1.1.36), encoded by NZ_CP028918_1_3273665_3275830.
- Acetyl-CoA + Hexanoyl-CoA ⇌ CoA + 3-Oxooctanoyl-CoA in the cytosol. Hexanoyl-CoA:acetyl-CoA C-acyltransferase (EC 2.3.1.9, 2.3.1.16), no gene assigned. KEGG R04747; MetaNetX MNXR109092.
- H+ + NADPH + 3-Oxooctanoyl-CoA ⇌ NADP + (R)-Hydroxyoctanoyl-CoA in the cytosol. (3R)-3-Hydroxyacyl-CoA:NADP+ oxidoreductase (EC 1.1.1.36), encoded by NZ_CP028918_1_3273665_3275830.
- CoA + Benzoyl acetyl-CoA ⇌ H+ + Acetyl-CoA + Benzoyl-CoA in the cytosol. rxn03796 (EC 2.3.1.9, 2.3.1.16), no gene assigned. KEGG R05506; MetaNetX MNXR109642.
- Acetyl-CoA + Acyl-CoA ⇌ CoA + 3-Oxoacyl-CoA in the cytosol. Acyl-CoA:acetyl-CoA C-acyltransferase (EC 2.3.1.9, 2.3.1.16), no gene assigned. KEGG R00391; MetaNetX MNXR100928.
- NADP + (R)-3-Hydroxyacyl-CoA ⇌ H+ + NADPH + 3-Oxoacyl-CoA in the cytosol. (3R)-3-Hydroxyacyl-CoA:NADP+ oxidoreductase (EC 1.1.1.36), encoded by NZ_CP028918_1_3273665_3275830. KEGG R01779; MetaNetX MNXR107165.
- Acetyl-CoA + Lauroyl-CoA ⇌ CoA + 3-Oxotetradecanoyl-CoA in the cytosol. Lauroyl-CoA:acetyl-CoA C-acyltransferase (EC 2.3.1.9, 2.3.1.16), no gene assigned. KEGG R03858; MetaNetX MNXR95201.
- H+ + NADPH + 3-Oxotetradecanoyl-CoA ⇌ NADP + (R)-3-hydroxytetradecanoyl-coa in the cytosol. (3R)-3-Hydroxyacyl-CoA:NADP+ oxidoreductase (EC 1.1.1.36), encoded by NZ_CP028918_1_3273665_3275830.
- Acetyl-CoA + OPC6-CoA ⇌ CoA + 3-Oxo-OPC8-CoA in the cytosol. rxn07681 (EC 2.3.1.9, 2.3.1.16), no gene assigned. KEGG R07891; MetaNetX MNXR111474.
- Acetyl-CoA + OPC4-CoA ⇌ CoA + 3-Oxo-OPC6-CoA in the cytosol. rxn07685 (EC 2.3.1.9, 2.3.1.16), no gene assigned. KEGG R07895; MetaNetX MNXR111478.
- Acetyl-CoA + (+)-7-Isojasmonic acid CoA ⇌ CoA + 3-Oxo-OPC4-CoA in the cytosol. rxn07689 (EC 2.3.1.9, 2.3.1.16), no gene assigned. KEGG R07899; MetaNetX MNXR111482.
- Acetyl-CoA + (4Z,7Z,10Z,13Z,16Z,19Z)-Docosahexaenoyl-CoA ⇌ CoA + (6Z,9Z,12Z,15Z,18Z,21Z)-3-Oxotetracosahexa-6,9,12,15,18,21-enoyl-CoA in the cytosol. rxn07727 (EC 2.3.1.9, 2.3.1.16), no gene assigned. KEGG R07937; MetaNetX MNXR111520.
- Acetyl-CoA + (4Z,7Z,10Z,13Z,16Z)-Docosapentaenoyl-CoA ⇌ CoA + (6Z,9Z,12Z,15Z,18Z)-3-Oxotetracosapenta-6,9,12,15,18-enoyl-CoA in the cytosol. rxn07743 (EC 2.3.1.9, 2.3.1.16), no gene assigned. KEGG R07953; MetaNetX MNXR111536.
- CoA + 7-Methyl-3-oxo-6-octenoyl-CoA ⇌ Acetyl-CoA + 5-Methylhex-4-enoyl-CoA in the cytosol. 7-methyl-3-oxo-6-octenoyl-CoA:acetyl-CoA C-acyltransferase (EC 2.3.1.9, 2.3.1.16), no gene assigned. KEGG R08091; MetaNetX MNXR111670.
- CoA + 5-Methyl-3-oxo-4-hexenoyl-CoA ⇌ H+ + Acetyl-CoA + Dimethylacryloyl-CoA in the cytosol. 3-methylcrotonyl-CoA:acetyl-CoA C-acyltransferase (EC 2.3.1.9, 2.3.1.16), no gene assigned. KEGG R08095; MetaNetX MNXR111674.
- ATP + CoA + Butyrate → PPi + H+ + AMP + Butyryl-CoA in the cytosol. Butanoate:CoA ligase (AMP-forming) (EC 6.2.1.3), no gene assigned. KEGG R01176; MetaNetX MNXR106852.
- CoA + 3alpha,7alpha-Dihydroxy-5beta-24-oxocholestanoyl-CoA → Propionyl-CoA + Chenodeoxyglycocholoyl-CoA in the cytosol. acetyl-CoA C-acyltransferase, putative / 3-ketoacyl-CoA thiolase, putative (EC 2.3.1.9, 2.3.1.16), no gene assigned.
- CoA + 3-Oxostearoyl-CoA → H+ + Acetyl-CoA + Palmitoyl-CoA in the cytosol. 3-ketoacyl-CoA thiolase (EC 2.3.1.9, 2.3.1.16), no gene assigned.
- NAD + M_3_Hydroxybutyryl_CoA ⇌ 2 H+ + NADH + Acetoacetyl-CoA in the cytosol. 3_Hydroxybutyryl_CoA_reductase (EC 1.1.1.36), encoded by NZ_CP028918_1_3273665_3275830.
- H+ + NADPH + Acetoacetyl-CoA → NADP + (R)-3-Hydroxybutanoyl-CoA in the cytosol. (R)-3-Hydroxybutanoyl-CoA:NADP+ oxidoreductase (EC 1.1.1.36), encoded by NZ_CP028918_1_3273665_3275830. KEGG R01977; MetaNetX MNXR107256.
- 2 H+ + NADPH + Acetoacetyl-CoA → NADP + 3-Hydroxybutanoyl-CoA in the cytosol. (S)-3-Hydroxybutanoyl-CoA:NADP+ oxidoreductase (EC 1.1.1.36), encoded by NZ_CP028918_1_3273665_3275830 or NZ_CP028918_1_375209_374370. KEGG R05576; MetaNetX MNXR109694.

Genes: NZ_CP028918_1_3273665_3275830, NZ_CP028918_1_375209_374370